A KEGG organism pathway
Organism: Raoultibacter timonensis (Prokaryotes > Bacteria > Actinomycetota > Raoultibacter)
Projected from a reference pathway through KEGG orthologs, so not all of it need apply to this organism.

## Genes
- CE91St31_13130: hypothetical protein [K01448; EC 3.5.1.28]
- CE91St31_08590: hypothetical protein [K04771; EC 3.4.21.107]

The pathway described above: Cationic antimicrobial peptide (CAMP) resistance - Raoultibacter timonensis
KEGG pathway rts01503
Class: Human Diseases > Drug resistance: antimicrobial

Cationic antimicrobial peptides (CAMPs) play an important role in host defense against microbial infection and are key components of the innate immune response. These are found among all classes of life ranging from prokaryotes to humans. In addition to the natural peptides, thousands of synthetic variants have been produced. CAMPs weaken the integrity of the bacterial inner and outer membranes and subsequently kill bacterial cells. On the other hand, bacteria have developed a number of mechanisms against CAMPs. These resistance mechanisms include decreased affinity to CAMPs by substitution of anionic cell surface constituents with cationic molecules; biosynthesis and crosslinking of cell envelope components; external trapping mechanisms that bind or neutralize the CAMPs by direct secretion of proteins, or the release of CAMPs binding molecules from the host cell surface; membrane efflux pumps; and production of peptidases.
